A KEGG organism pathway
Organism: Centruroides vittatus (striped bark scorpion) (Eukaryotes > Animals > other Arthropods > Chelicerates)
Derived from the reference map by orthology, which does not show that the pathway is active here.
Only part of this genome's gene assignments is listed here.

[Reaction sequence 1 (genes listed for only part of it)]
(1) Palmitoyl-CoA => 3-Dehydrosphinganine. Reaction R01281.
(2) 3-Dehydrosphinganine => Sphinganine. Sphinganine + NADP+ <=> 3-Dehydrosphinganine + NADPH + H+ (R02978, EC 1.1.1.102). Catalysed by 3-dehydrosphinganine reductase: Kdsr (136985676).
(3) Sphinganine => Dihydroceramide. Acyl-CoA + Sphinganine <=> CoA + Dihydroceramide (R06517, EC 2.3.1.291, 2.3.1.299). Catalysed by sphingoid base N-stearoyltransferase: 136983363; sphingoid base N-palmitoyltransferase: 136969149.
(4) Dihydroceramide => N-Acylsphingosine. Dihydroceramide + 2 Ferrocytochrome b5 + Oxygen + 2 H+ <=> N-Acylsphingosine + 2 Ferricytochrome b5 + 2 H2O (R06519, EC 1.14.19.17). Catalysed by sphingolipid 4-desaturase/C4-monooxygenase: ifc (136986887).
(5) N-Acylsphingosine => Sphingosine. N-Acylsphingosine + H2O <=> Fatty acid + Sphingosine (R01494, EC 3.5.1.23). Catalysed by alkaline ceramidase: bwa (136988066); acid ceramidase: 136973626; neutral ceramidase: CDase (136970180).

[Reaction sequence 2]
(1) Sphingosine => Sphingosine 1-phosphate. Sphingosine + ATP <=> Sphingosine 1-phosphate + ADP (R01926, EC 2.7.1.91). Catalysed by sphingosine kinase: 136983737.
(2) Sphingosine 1-phosphate => Ethanolamine phosphate. Sphingosine 1-phosphate <=> Ethanolamine phosphate + Hexadecenal (R06516, EC 4.1.2.27). Catalysed by sphinganine-1-phosphate aldolase: Sply (136973448).

[Further reactions]
N-Acylsphingosine => Glucosylceramide. UDP-glucose + N-Acylsphingosine <=> UDP + Glucosylceramide (R01497, EC 2.4.1.80). Catalysed by ceramide glucosyltransferase: GlcT (136970147).
Dihydroceramide => Sphinganine. Dihydroceramide + H2O <=> Fatty acid + Sphinganine (R06518, EC 3.5.1.23). Catalysed by dihydroceramidase: 136968596; acid ceramidase: 136973626; neutral ceramidase: CDase.
Sphinganine => Sphinganine 1-phosphate. ATP + Sphinganine <=> ADP + Sphinganine 1-phosphate (R02976, EC 2.7.1.91). Catalysed by sphingosine kinase: 136983737.
Sphinganine 1-phosphate => Ethanolamine phosphate. Sphinganine 1-phosphate <=> Ethanolamine phosphate + Hexadecanal (R02464, EC 4.1.2.27). Catalysed by sphinganine-1-phosphate aldolase: Sply.
Sphinganine 1-phosphate => Sphinganine. Sphinganine 1-phosphate + H2O <=> Sphinganine + Orthophosphate (R06520, EC 3.1.3.4). Catalysed by phospholipid phosphatase: 136983162, 136983163, 136985950; sphingosine-1-phosphate phosphatase 1: 136980363.
Phytoceramide => Phytosphingosine. Phytoceramide + H2O <=> Fatty acid + Phytosphingosine (R06528, EC 3.5.1.23). Catalysed by acid ceramidase: 136973626; neutral ceramidase: CDase.
N-Acylsphingosine => Ceramide 1-phosphate. ATP + N-Acylsphingosine <=> ADP + Ceramide 1-phosphate (R01495, EC 2.7.1.138). Catalysed by ceramide kinase: Cerk (136972922).
Ceramide 1-phosphate => N-Acylsphingosine. Ceramide 1-phosphate + H2O <=> N-Acylsphingosine + Orthophosphate (R06522, EC 3.1.3.4). Catalysed by phospholipid phosphatase: 136983162, 136983163, 136985950; sphingosine-1-phosphate phosphatase 1: 136980363.
N-Acylsphingosine => Ceramide phosphoethanolamine. CDP-ethanolamine + N-Acylsphingosine <=> CMP + Ceramide phosphoethanolamine (R01503, EC 2.7.8.48). Catalysed by ceramide phosphoethanolamine synthase: Cpes (136977175).
Sphingomyelin => N-Acylsphingosine. Sphingomyelin + H2O <=> N-Acylsphingosine + Choline phosphate (R02541, EC 3.1.4.12). Catalysed by sphingomyelin phosphodiesterase: 136988192; sphingomyelin phosphodiesterase 2: nSMase (136977572); sphingomyelin phosphodiesterase 4: 136984400.
N-Acylsphingosine <=> Sphingomyelin. N-Acylsphingosine + Phosphatidylcholine <=> Sphingomyelin + 1,2-Diacyl-sn-glycerol (R08969, EC 2.7.8.27). Catalysed by sphingomyelin synthase / ceramide phosphoethanolamine synthase / phosphatidylethanolamine phospholipase C: 136970451.
N-Acylsphingosine => Ceramide phosphoethanolamine. Phosphatidylethanolamine + N-Acylsphingosine <=> Ceramide phosphoethanolamine + 1,2-Diacyl-sn-glycerol (R13541, EC 2.7.8.48). Catalysed by sphingomyelin synthase / ceramide phosphoethanolamine synthase / phosphatidylethanolamine phospholipase C: 136970451; ceramide phosphoethanolamine synthase / phosphatidylethanolamine phospholipase C: SMSr (136974404).
Sphingosine => N-Acylsphingosine. Acyl-CoA + Sphingosine <=> CoA + N-Acylsphingosine (R01496, EC 2.3.1.291, 2.3.1.299). Catalysed by sphingoid base N-stearoyltransferase: 136983363; sphingoid base N-palmitoyltransferase: 136969149.
Gangliotriaosylceramide-II3 sulfate => Lactosylceramide sulfate. Gangliotriaosylceramide-II3 sulfate + H2O <=> Lactosylceramide sulfate + N-Acetyl-D-galactosamine (R12963, EC 3.2.1.52). Catalysed by hexosaminidase: 136990417.
Sphingosine 1-phosphate => Sphingosine. Sphingosine 1-phosphate + H2O <=> Sphingosine + Orthophosphate (R06521, EC 3.1.3.4). Catalysed by phospholipid phosphatase: 136983162, 136983163, 136985950; sphingosine-1-phosphate phosphatase 1: 136980363.
Globoside => alpha-D-Galactosyl-(1->4)-beta-D-galactosyl-(1->4)-beta-D-glucosyl-(1<->1)-ceramide. alpha-D-Galactosyl-(1->4)-beta-D-galactosyl-(1->4)-beta-D-glucosyl-(1<->1)-ceramide + N-Acetyl-D-galactosamine <=> Globoside + H2O (R04184, EC 3.2.1.52). Catalysed by hexosaminidase: 136990417.
N-Acetyl-D-galactosaminyl-(N-acetylneuraminyl)-D-galactosyl-D-glucosylceramide => GM3. N-Acetyl-D-galactosaminyl-(N-acetylneuraminyl)-D-galactosyl-D-glucosylceramide + H2O <=> GM3 + N-Acetyl-D-galactosamine (R04586, EC 3.2.1.52). Catalysed by hexosaminidase: 136990417.
GA2 => Lactosylceramide. GA2 + H2O <=> Lactosylceramide + N-Acetyl-D-galactosamine (R03492, EC 3.2.1.52). Catalysed by hexosaminidase: 136990417.

[Other genes on the map]
Sap-r (136979445): saposin [K12382]

Name of this pathway: Sphingolipid metabolism - Centruroides vittatus (striped bark scorpion)
KEGG pathway cvs00600
Class: Metabolism > Lipid metabolism

[Modules complete in this genome]
Sphingosine biosynthesis (M00099)
Sphingosine degradation (M00100)
Ceramide biosynthesis (M00094)
